Cbln1
Organism: Mus musculus (translated from human by orthology)
Evidence: text mining, prediction, high-throughput screens or automatic expansion of pathway diagrams; not curated as such by hand
Identifier: Q9R171
Protein name: Cerebellin-1

Text-mined or predicted regulation:
Transcription factors without a cited paper, each regulates transcription of Cbln1: Cebpa, Ctcf, Egr1, Esr1, Fos, Foxa1, Mitf, Stat1, Tfap2c, Tp53 [PAZAR, DoRothEA confidence D]; E2f1, E2f2 [RegNetwork, TRED, DoRothEA confidence D]